L-histidine biosynthesis in [Clostridium] ultunense Esp

Class: Amino-acid biosynthesis. Proteins placed by automatic annotation (unreviewed entries).

Sub-pathway: L-histidine from 5-phospho-alpha-D-ribose 1-diphosphate
Step 7 of 9: histidinol-phosphate transaminase (EC 2.6.1.9). Genes: hisC (CUESP1_1375, M1YVJ6)
  L-histidinol phosphate + 2-oxoglutarate = 3-(imidazol-4-yl)-2-oxopropyl phosphate + L-glutamate [RHEA:23744]
Step 8 of 9: histidinol-phosphatase (EC 3.1.3.15). Genes: CUESP1_3162 (M1ZLF5)
  L-histidinol phosphate + H2O = L-histidinol + phosphate [RHEA:14465]
